Aliivibrio_sp__A16_bc60__testmultiplegenomes_RAST_fbamodel_SEED_model (TheMEMOLab/SalmonMicrobialGenomeAtlas_SMGA), a genome-scale metabolic model of Aliivibrio sp.: subsystems with one or two reactions
The model file names no subsystems; reactions are grouped by the subsystem or pathway that their identifiers have in BiGG, VMH, KEGG or MetaCyc, so a group may be only a fragment of its pathway.

glycerol-3-phosphate to cytochrome bo oxidase electron transfer
1. sn glycerol 3 phosphate ubiquinone 8 oxidoreductase, EC 1.1.5.3, 1.1.99.5
   Glycerol-3-phosphate + Ubiquinone-8 => Glycerone-phosphate + Ubiquinol-8  (cytosol_0)
   Genes: Aliivibrio_sp._A16_bc60__testmultiplegenomes.RAST.CDS.2775 or Aliivibrio_sp._A16_bc60__testmultiplegenomes.RAST.CDS.2771 or (Aliivibrio_sp._A16_bc60__testmultiplegenomes.RAST.CDS.2769 and Aliivibrio_sp._A16_bc60__testmultiplegenomes.RAST.CDS.2770)
2. anaerobic glycerol 3 phosphate dehydrogenase, EC 1.1.5.3, 1.1.99.5
   Glycerol-3-phosphate + 2-Demethylmenaquinone 8 => Glycerone-phosphate + 2-Demethylmenaquinol 8  (cytosol_0)
   Genes: Aliivibrio_sp._A16_bc60__testmultiplegenomes.RAST.CDS.2775 or (Aliivibrio_sp._A16_bc60__testmultiplegenomes.RAST.CDS.2769 and Aliivibrio_sp._A16_bc60__testmultiplegenomes.RAST.CDS.2770)

(aminomethyl)phosphonate degradation
1. diphosphate phosphohydrolase, EC 3.6.1.1
   H2O + PPi => 2 Phosphate + H+  (cytosol_0)
   Genes: Aliivibrio_sp._A16_bc60__testmultiplegenomes.RAST.CDS.3586

Taurine and hypotaurine metabolism
1. ATP:acetate phosphotransferase, EC 2.7.2.1, 2.7.2.15
   ATP + Acetate <=> ADP + Acetylphosphate  (cytosol_0)
   Genes: Aliivibrio_sp._A16_bc60__testmultiplegenomes.RAST.CDS.1455 or Aliivibrio_sp._A16_bc60__testmultiplegenomes.RAST.CDS.3472
2. acetyl CoA phosphate acetyltransferase, EC 2.3.1.8
   Phosphate + Acetyl-CoA <=> CoA + Acetylphosphate  (cytosol_0)
   Genes: Aliivibrio_sp._A16_bc60__testmultiplegenomes.RAST.CDS.1454

glycerol degradation I
1. glycerol transport in/out via diffusion reversible
   Glycerol [cytosol_0] <=> Glycerol [extracellular_0]
   Genes: Aliivibrio_sp._A16_bc60__testmultiplegenomes.RAST.CDS.2778

1,3-propanediol biosynthesis (engineered)
1. D-glucose transport in via proton symport
   D-Glucose [extracellular_0] + H+ [extracellular_0] => D-Glucose [cytosol_0] + H+ [cytosol_0]
   Genes: Aliivibrio_sp._A16_bc60__testmultiplegenomes.RAST.CDS.3075

Carbon fixation pathways in prokaryotes
1. propanoyl CoA NADP plus 2 oxidoreductase, EC 1.3.1.-, 1.3.1.84
   NADPH + Acrylyl-CoA <=> NADP + Propionyl-CoA  (cytosol_0)
   Genes: Aliivibrio_sp._A16_bc60__testmultiplegenomes.RAST.CDS.637
2. Succinate:(acceptor) oxidoreductase, EC 1.3.99.1
   FAD + Succinate + H+ => Fumarate + FADH2  (cytosol_0)
   Genes: Aliivibrio_sp._A16_bc60__testmultiplegenomes.RAST.CDS.1438 or Aliivibrio_sp._A16_bc60__testmultiplegenomes.RAST.CDS.1437 or Aliivibrio_sp._A16_bc60__testmultiplegenomes.RAST.CDS.377 or Aliivibrio_sp._A16_bc60__testmultiplegenomes.RAST.CDS.378

superoxide radicals degradation
1. Superoxide:superoxide oxidoreductase, EC 1.15.1.1
   O2 + H2O2 => 2 H+ + 2 O2-  (cytosol_0)
   Genes: Aliivibrio_sp._A16_bc60__testmultiplegenomes.RAST.CDS.1547

ATP biosynthesis
1. F1 ATPase, EC 3.6.3.14, 7.1.2.2
   ADP [cytosol_0] + Phosphate [cytosol_0] + 4 H+ [extracellular_0] <=> H2O [cytosol_0] + ATP [cytosol_0] + 3 H+ [cytosol_0]
   Genes: Aliivibrio_sp._A16_bc60__testmultiplegenomes.RAST.CDS.608 or Aliivibrio_sp._A16_bc60__testmultiplegenomes.RAST.CDS.609 or (Aliivibrio_sp._A16_bc60__testmultiplegenomes.RAST.CDS.607 and Aliivibrio_sp._A16_bc60__testmultiplegenomes.RAST.CDS.604 and Aliivibrio_sp._A16_bc60__testmultiplegenomes.RAST.CDS.606 and Aliivibrio_sp._A16_bc60__testmultiplegenomes.RAST.CDS.603 and Aliivibrio_sp._A16_bc60__testmultiplegenomes.RAST.CDS.611 and Aliivibrio_sp._A16_bc60__testmultiplegenomes.RAST.CDS.605) or Aliivibrio_sp._A16_bc60__testmultiplegenomes.RAST.CDS.610

superpathway of methylglyoxal degradation
1. D-lactate dehydrogenase, EC 1.1.-.-, 1.1.2.4, 1.1.5.-
   D-Lactate + Ubiquinone-8 => Pyruvate + Ubiquinol-8  (cytosol_0)
   Genes: Aliivibrio_sp._A16_bc60__testmultiplegenomes.RAST.CDS.1680

aerobic respiration I (cytochrome c)
1. dihydronicotinamide adenine dinucleotide coenzyme Q reductase, EC 1.6.5.2, 1.6.5.3, 1.6.5.9
   NADH + H+ + Ubiquinone-8 => NAD + Ubiquinol-8  (cytosol_0)
   Genes: Aliivibrio_sp._A16_bc60__testmultiplegenomes.RAST.CDS.1779 or Aliivibrio_sp._A16_bc60__testmultiplegenomes.RAST.CDS.407
2. fumarate reductase complex ie FRD involved in anaerobic respiration repressed in aerobic respiration, EC 1.3.5.1, 1.3.99.1
   Succinate + Ubiquinone-8 => Fumarate + Ubiquinol-8  (cytosol_0)
   Genes: Aliivibrio_sp._A16_bc60__testmultiplegenomes.RAST.CDS.375 or (Aliivibrio_sp._A16_bc60__testmultiplegenomes.RAST.CDS.377 and Aliivibrio_sp._A16_bc60__testmultiplegenomes.RAST.CDS.378 and Aliivibrio_sp._A16_bc60__testmultiplegenomes.RAST.CDS.1438 and Aliivibrio_sp._A16_bc60__testmultiplegenomes.RAST.CDS.1437) or Aliivibrio_sp._A16_bc60__testmultiplegenomes.RAST.CDS.1440 or Aliivibrio_sp._A16_bc60__testmultiplegenomes.RAST.CDS.1439 or Aliivibrio_sp._A16_bc60__testmultiplegenomes.RAST.CDS.376

sedoheptulose bisphosphate bypass
1. ATP:Sedoheptulose 7-phosphate 1-phosphotransferase, EC 2.7.1.11
   ATP + Sedoheptulose7-phosphate => ADP + H+ + Sedoheptulose 1,7-bisphosphate  (cytosol_0)
   Genes: Aliivibrio_sp._A16_bc60__testmultiplegenomes.RAST.CDS.381

pentose phosphate pathway (oxidative branch) I
1. D glucose 6 phosphate NADP plus 1 oxidoreductase, EC 1.1.1.363, 1.1.1.49
   NADP + D-glucose-6-phosphate => NADPH + H+ + 6-phospho-D-glucono-1-5-lactone  (cytosol_0)
   Genes: Aliivibrio_sp._A16_bc60__testmultiplegenomes.RAST.CDS.3642

methanogenesis from H2 and CO2
1. rxn46184_c0, EC 1.2.7.12
   H2O + Formyl-methanofurans + 2 Oxidizedferredoxin <=> CO2 + H+ + Methanofurans + 2 Reducedferredoxin  (cytosol_0)
   Genes: Aliivibrio_sp._A16_bc60__testmultiplegenomes.RAST.CDS.2387 or Aliivibrio_sp._A16_bc60__testmultiplegenomes.RAST.CDS.38

Biosynthesis of siderophore group nonribosomal peptides
1. Isochorismate pyruvate-hydrolase, EC 3.3.2.1
   H2O + Isochorismate => Pyruvate + 2,3-Dihydroxy-2,3-dihydrobenzoate  (cytosol_0)
   Genes: Aliivibrio_sp._A16_bc60__testmultiplegenomes.RAST.CDS.3747 or Aliivibrio_sp._A16_bc60__testmultiplegenomes.RAST.CDS.3746 or Aliivibrio_sp._A16_bc60__testmultiplegenomes.RAST.CDS.2931 or Aliivibrio_sp._A16_bc60__testmultiplegenomes.RAST.CDS.3808

S-adenosyl-L-methionine cycle I
1. S ribosylhomocysteine lyase, EC 4.4.1.21
   S-Ribosylhomocysteine => Homocysteine + 4-5-dihydroxy-2-3-pentanedione  (cytosol_0)
   Genes: Aliivibrio_sp._A16_bc60__testmultiplegenomes.RAST.CDS.1155

superpathway of (Kdo)2-lipid A biosynthesis
1. D arabinose 5 phosphate aldose ketose isomerase, EC 5.3.1.13
   D-Arabinose5-phosphate <=> D-Ribulose5-phosphate  (cytosol_0)
   Genes: Aliivibrio_sp._A16_bc60__testmultiplegenomes.RAST.CDS.214

Lipid A-core biosynthesis (E. coli K-12)
1. heptosyltransferase I (LPS core synthesis), EC 2.4.-.-
   3 H+ + kdo2-lipid a + ADP-L-glycero-D-manno-heptose <=> ADP + heptosyl-kdo2-lipidA  (cytosol_0)
   Genes: Aliivibrio_sp._A16_bc60__testmultiplegenomes.RAST.CDS.740
2. heptosyltransferase II (LPS core synthesis), EC 2.-.-.-
   ADP-L-glycero-D-manno-heptose + heptosyl-kdo2-lipidA <=> ADP + heptosyl-heptosyl-kdo2-lipidA  (cytosol_0)
   Genes: Aliivibrio_sp._A16_bc60__testmultiplegenomes.RAST.CDS.745

2-deoxy-D-glucose 6-phosphate degradation
1. 2-deoxy-D-gluconate 3-dehydrogenase, EC 1.1.1.125
   NAD + 2-Deoxy-D-gluconate <=> NADH + H+ + 3-Dehydro-2-deoxy-D-gluconate  (cytosol_0)
   Genes: Aliivibrio_sp._A16_bc60__testmultiplegenomes.RAST.CDS.2951

spermine and spermidine degradation I
1. Spermidine acetyltransferase, EC 2.3.1.57
   Acetyl-CoA + Spermidine => CoA + H+ + N1-Acetylspermidine  (cytosol_0)
   Genes: Aliivibrio_sp._A16_bc60__testmultiplegenomes.RAST.CDS.3533

Inositol phosphate metabolism
1. 1D myo Inositol 1 phosphate phosphohydrolase, EC 3.1.3.25
   H2O + Inositol 1-phosphate => Phosphate + L-Inositol  (cytosol_0)
   Genes: Aliivibrio_sp._A16_bc60__testmultiplegenomes.RAST.CDS.1216
2. 1D myo Inositol 4 phosphate phosphohydrolase, EC 3.1.3.25
   H2O + Inositol 4-phosphate => Phosphate + L-Inositol  (cytosol_0)
   Genes: Aliivibrio_sp._A16_bc60__testmultiplegenomes.RAST.CDS.1216

sporopollenin precursors biosynthesis
1. lauroyl CoA hydrolase, EC 3.1.2.2
   H2O + Lauroyl-CoA => CoA + H+ + ddca  (cytosol_0)
   Genes: Aliivibrio_sp._A16_bc60__testmultiplegenomes.RAST.CDS.2299

Cyanoamino acid metabolism
1. (5-Glutamyl)-peptide:amino-acid 5-glutamyltransferase, EC 2.3.2.2
   L-Glutamate + L-3-Cyanoalanine <=> H2O + gamma-Glutamyl-beta-cyanoalanine  (cytosol_0)
   Genes: Aliivibrio_sp._A16_bc60__testmultiplegenomes.RAST.CDS.3188

L-lysine biosynthesis I
1. L Aspartate 4 semialdehyde hydro lyase adding pyruvate and cyclizing, EC 4.2.1.52
   Pyruvate + L-Aspartate4-semialdehyde => 2 H2O + H+ + Dihydrodipicolinate  (cytosol_0)
   Genes: Aliivibrio_sp._A16_bc60__testmultiplegenomes.RAST.CDS.2709

superpathway of phospholipid biosynthesis I (bacteria)
1. acyl CoA sn glycerol 3 phosphate 1 O acyltransferase, EC 2.3.1.15
   Glycerol-3-phosphate + strcoa => CoA + 1-octadecanoyl-sn-glycerol 3-phosphate  (cytosol_0)
   Genes: Aliivibrio_sp._A16_bc60__testmultiplegenomes.RAST.CDS.485

Tyrosine metabolism
1. 5 Carboxymethyl 2 hydroxymuconate delta2 delta4 2 oxo delta3 isomerase, EC 5.3.3.10
   5-Carboxymethyl-2-hydroxymuconate <=> 5-Carboxy-2-oxohept-3-enedioate  (cytosol_0)
   Genes: Aliivibrio_sp._A16_bc60__testmultiplegenomes.RAST.CDS.810

rubber biosynthesis
1. Farnesyl diphosphate Isopentenyl diphosphate farnesyl cistransferase, EC 2.5.1.-
   Isopentenyldiphosphate + Farnesyldiphosphate => PPi + H+ + trans,trans,cis-Geranylgeranyl diphosphate  (cytosol_0)
   Genes: Aliivibrio_sp._A16_bc60__testmultiplegenomes.RAST.CDS.12

Tryptophan metabolism
1. L tryptophan indole lyase deaminating pyruvate forming, EC 4.1.99.1
   H2O + L-Tryptophan => NH3 + Pyruvate + indol  (cytosol_0)
   Genes: Aliivibrio_sp._A16_bc60__testmultiplegenomes.RAST.CDS.2211
2. rxn02989
   2-Amino-3-carboxymuconate semialdehyde => H2O + Quinolinate  (cytosol_0)
   Genes: unknown gene

glycerol degradation V
1. Phosphoenolpyruvate:glycerone phosphotransferase, EC 2.7.1.121
   Phosphoenolpyruvate + Glycerone <=> Pyruvate + Glycerone-phosphate  (cytosol_0)
   Genes: Aliivibrio_sp._A16_bc60__testmultiplegenomes.RAST.CDS.2686

formaldehyde oxidation II (glutathione-dependent)
1. S-(hydroxymethyl)glutathione:NADP+ oxidoreductase, EC 1.1.1.284
   NADP + S-(Hydroxymethyl)glutathione <=> NADPH + H+ + S-Formylglutathione  (cytosol_0)
   Genes: Aliivibrio_sp._A16_bc60__testmultiplegenomes.RAST.CDS.1251 or Aliivibrio_sp._A16_bc60__testmultiplegenomes.RAST.CDS.1247

heterolactic fermentation
1. rxn11040, EC 1.1.1.343, 1.1.1.44
   NAD + 6-Phospho-D-gluconate => NADH + CO2 + D-Ribulose5-phosphate  (cytosol_0)
   Genes: Aliivibrio_sp._A16_bc60__testmultiplegenomes.RAST.CDS.3644

adenosylcobalamin biosynthesis II (aerobic)
1. S-adenosyl-L-methionine:uroporphyrinogen-III C-methyltransferase, EC 2.1.1.107
   S-Adenosyl-L-methionine + UroporphyrinogenIII <=> S-Adenosyl-homocysteine + H+ + Precorrin 1  (cytosol_0)
   Genes: Aliivibrio_sp._A16_bc60__testmultiplegenomes.RAST.CDS.1394
2. S-adenosyl-L-methionine:precorrin-1 C-methyltransferase, EC 2.1.1.107
   S-Adenosyl-L-methionine + Precorrin 1 <=> S-Adenosyl-homocysteine + Precorrin 2  (cytosol_0)
   Genes: Aliivibrio_sp._A16_bc60__testmultiplegenomes.RAST.CDS.1394

D-Alanine metabolism
1. alanine racemase, EC 5.1.1.1
   L-Alanine <=> D-Alanine  (cytosol_0)
   Genes: Aliivibrio_sp._A16_bc60__testmultiplegenomes.RAST.CDS.900 or Aliivibrio_sp._A16_bc60__testmultiplegenomes.RAST.CDS.2269
2. D-AlanineD-Alanine ligase (ADP-forming), EC 6.3.2.4
   ATP + 2 D-Alanine => ADP + Phosphate + H+ + Ala-Ala  (cytosol_0)
   Genes: Aliivibrio_sp._A16_bc60__testmultiplegenomes.RAST.CDS.3704

Butanoate metabolism
1. Acetoacetate:CoA ligase (AMP-forming), EC 6.2.1.16
   ATP + CoA + Acetoacetate => PPi + AMP + H+ + Acetoacetyl-CoA  (cytosol_0)
   Genes: Aliivibrio_sp._A16_bc60__testmultiplegenomes.RAST.CDS.2485 or Aliivibrio_sp._A16_bc60__testmultiplegenomes.RAST.CDS.294 or Aliivibrio_sp._A16_bc60__testmultiplegenomes.RAST.CDS.1140 or Aliivibrio_sp._A16_bc60__testmultiplegenomes.RAST.CDS.301

Biosynthesis of unsaturated fatty acids
1. Stearoyl CoA hydrolase, EC 3.1.2.2
   H2O + strcoa => CoA + H+ + ocdca  (cytosol_0)
   Genes: Aliivibrio_sp._A16_bc60__testmultiplegenomes.RAST.CDS.2299

ophiobolin F biosynthesis
1. geranylgeranyl diphosphate isopentenyl diphosphate transtransferase, EC 2.5.1.81
   Isopentenyldiphosphate + Geranylgeranyl diphosphate => PPi + H+ + pendp  (cytosol_0)
   Genes: Aliivibrio_sp._A16_bc60__testmultiplegenomes.RAST.CDS.878

enterobacterial common antigen biosynthesis
1. UDP N acetyl D glucosamine undecaprenyl phosphate N acetyl D glucosamine phosphotransferase, EC 2.7.8.33
   UDP-N-acetylglucosamine + Undecaprenylphosphate <=> UMP + Undecaprenyl diphospho N-acetyl-glucosamine  (cytosol_0)
   Genes: Aliivibrio_sp._A16_bc60__testmultiplegenomes.RAST.CDS.780

long-chain fatty acid activation
1. acyl coenzyme A ligase, EC 6.2.1.3
   ATP + CoA + ocdca => PPi + AMP + H+ + strcoa  (cytosol_0)
   Genes: Aliivibrio_sp._A16_bc60__testmultiplegenomes.RAST.CDS.1140 or Aliivibrio_sp._A16_bc60__testmultiplegenomes.RAST.CDS.294 or Aliivibrio_sp._A16_bc60__testmultiplegenomes.RAST.CDS.2485 or Aliivibrio_sp._A16_bc60__testmultiplegenomes.RAST.CDS.301
2. acyl coenzyme A ligase, EC 6.2.1.3
   ATP + CoA + Myristic acid => PPi + AMP + H+ + Myristoyl-CoA  (cytosol_0)
   Genes: Aliivibrio_sp._A16_bc60__testmultiplegenomes.RAST.CDS.301 or Aliivibrio_sp._A16_bc60__testmultiplegenomes.RAST.CDS.294 or Aliivibrio_sp._A16_bc60__testmultiplegenomes.RAST.CDS.1140 or Aliivibrio_sp._A16_bc60__testmultiplegenomes.RAST.CDS.2485

L-ascorbate degradation I (bacterial, anaerobic)
1. L-ascorbate transport via PEP:Pyr PTS (periplasm)
   L-Ascorbate [extracellular_0] + Phosphoenolpyruvate [cytosol_0] <=> Pyruvate [cytosol_0] + L-Ascorbate 6-phosphate [cytosol_0]
   Genes: Aliivibrio_sp._A16_bc60__testmultiplegenomes.RAST.CDS.3424

beta-Alanine metabolism
1. 3 aminopropanal NAD plus oxidoreductase, EC 1.2.1.-, 1.2.1.19, 1.2.1.3
   NADH + 2 H+ + beta-Alanine <=> H2O + NAD + 3-Aminopropanal  (cytosol_0)
   Genes: Aliivibrio_sp._A16_bc60__testmultiplegenomes.RAST.CDS.1727 or Aliivibrio_sp._A16_bc60__testmultiplegenomes.RAST.CDS.2457
2. Pantoate beta alanine ligase AMP forming, EC 6.3.2.1
   ATP + beta-Alanine + Pantoate => PPi + AMP + 2 H+ + PAN  (cytosol_0)
   Genes: Aliivibrio_sp._A16_bc60__testmultiplegenomes.RAST.CDS.1023

Aminobenzoate degradation
1. 4-Nitrophenyl phosphate phosphohydrolase, EC 3.1.3.1, 3.1.3.2, 3.1.3.41
   H2O + 4-Nitrophenyl phosphate => Phosphate + PNP  (cytosol_0)
   Genes: Aliivibrio_sp._A16_bc60__testmultiplegenomes.RAST.CDS.2111 or Aliivibrio_sp._A16_bc60__testmultiplegenomes.RAST.CDS.1718

superpathway of histidine, purine, and pyrimidine biosynthesis
1. S dihydroorotate quinone oxidoreductase, EC 1.3.3.1, 1.3.5.2
   S-Dihydroorotate + Ubiquinone-8 => Orotate + Ubiquinol-8  (cytosol_0)
   Genes: Aliivibrio_sp._A16_bc60__testmultiplegenomes.RAST.CDS.1958

9-decynoate biosynthesis
1. acyl-[acyl-carrier-protein] synthetase  (n-C10:0), EC 6.2.1.20
   ATP + Decanoate + ACP => PPi + AMP + H+ + Decanoyl-ACP  (cytosol_0)
   Genes: Aliivibrio_sp._A16_bc60__testmultiplegenomes.RAST.CDS.2444 or (Aliivibrio_sp._A16_bc60__testmultiplegenomes.RAST.CDS.1464 or Aliivibrio_sp._A16_bc60__testmultiplegenomes.RAST.CDS.1465 or Aliivibrio_sp._A16_bc60__testmultiplegenomes.RAST.CDS.2514)

superpathway of purine nucleotides de novo biosynthesis II
1. glycinamide ribonucleotide transformylase, EC 2.1.2.-
   ATP + Formate + GAR => ADP + Phosphate + H+ + N-Formyl-GAR  (cytosol_0)
   Genes: Aliivibrio_sp._A16_bc60__testmultiplegenomes.RAST.CDS.2185

thiamine diphosphate biosynthesis I (E. coli)
1. thiamin phosphate synthase, EC 2.5.1.3
   2 H+ + 4-Amino-2-methyl-5-diphosphomethylpyrimidine + (2R,5Z)-4-methyl-5-[2-(phosphonatooxy)ethylidene]-2,5-dihydro-1,3-thiazole-2-carboxylate => CO2 + PPi + Thiamine phosphate  (cytosol_0)
   Genes: Aliivibrio_sp._A16_bc60__testmultiplegenomes.RAST.CDS.647 or Aliivibrio_sp._A16_bc60__testmultiplegenomes.RAST.CDS.4186

base-degraded thiamine salvage
1. 4-amino-5-aminomethyl-2-methylpyrimidine aminohydrolase, EC 3.5.99.2
   H2O + H+ + (4-amino-2-methylpyrimidin-5-yl)methanaminium <=> NH3 + Toxopyrimidine  (cytosol_0)
   Genes: Aliivibrio_sp._A16_bc60__testmultiplegenomes.RAST.CDS.4189 or Aliivibrio_sp._A16_bc60__testmultiplegenomes.RAST.CDS.4188

thiazole biosynthesis II (aerobic bacteria)
1. ATP:[ThiS] adenylyltransferase, EC 2.7.7.73, 2.7.7.M15
   PPi + Adenylated-ThiS-Proteins => ATP + C-terminal Gly-Gly residue  (cytosol_0)
   Genes: Aliivibrio_sp._A16_bc60__testmultiplegenomes.RAST.CDS.648
2. thiazole synthase, EC 2.8.1.10
   2 H2O + H+ + (2R,5Z)-4-methyl-5-[2-(phosphonatooxy)ethylidene]-2,5-dihydro-1,3-thiazole-2-carboxylate + C-terminal Gly-Gly residue => 1-deoxy-D-xylulose5-phosphate + Iminoglycine + C-terminal Gly-NH-CH(2)-C(O)SH residue  (cytosol_0)
   Genes: Aliivibrio_sp._A16_bc60__testmultiplegenomes.RAST.CDS.650

bis(guanylyl molybdenum cofactor) biosynthesis
1. rxn41683_c0
   H+ + Molybdopterin + Mo-molybdopterin <=> H2O + bis(molybdenum cofactor)  (cytosol_0)
   Genes: Aliivibrio_sp._A16_bc60__testmultiplegenomes.RAST.CDS.2094
2. rxn44539_c0, EC 2.7.7.77
   2 GTP + bis(molybdenum cofactor) <=> 2 PPi + bis(guanylyl molybdopterin) cofactor  (cytosol_0)
   Genes: Aliivibrio_sp._A16_bc60__testmultiplegenomes.RAST.CDS.2094

L-lysine degradation VII
1. RXN-8243
   H2O2 + 2-Oxo-6-aminocaproate => H2O + CO2 + 5-Aminopentanoate  (cytosol_0)
   Genes: unknown gene

prenylated FMNH2 biosynthesis
1. rxn46694_c0, EC 2.5.1.129
   FMNH2 + DMAP <=> Phosphate + 3,3,4,5-tetramethyl-7-[(2S,3S,4R)-2,3,4-trihydroxy-5-(phosphonatooxy)pentyl]-2,3-dihydro-1H,7H-naphtho[1,8-fg]pteridine-9,11(8H,10H)-dione  (cytosol_0)
   Genes: Aliivibrio_sp._A16_bc60__testmultiplegenomes.RAST.CDS.866

biotin biosynthesis II
1. L-lysine:8-amino-7-oxononanoate aminotransferase, EC 2.6.1.105
   L-Lysine + 8-Amino-7-oxononanoate <=> 7-8-Diaminononanoate + Allysine  (cytosol_0)
   Genes: Aliivibrio_sp._A16_bc60__testmultiplegenomes.RAST.CDS.4104

thiazole biosynthesis I (facultative anaerobic bacteria)
1. rxn42709_c0, EC 4.1.99.19
   NADPH + S-Adenosyl-L-methionine + L-Tyrosine <=> NADP + L-Methionine + p-Cresol + 5'-Deoxyadenosine + Iminoglycine  (cytosol_0)
   Genes: Aliivibrio_sp._A16_bc60__testmultiplegenomes.RAST.CDS.651

guanylyl molybdenum cofactor biosynthesis
1. MobA, EC 2.7.7.77
   GTP + Mo-molybdopterin <=> PPi + MGD  (cytosol_0)
   Genes: Aliivibrio_sp._A16_bc60__testmultiplegenomes.RAST.CDS.2094

pyruvate fermentation to acetate and lactate I
1. pyruvate:NAD+ 2-oxidoreductase (CoA-acetylating), EC 1.2.1.-, 1.2.1.M10, 1.2.4.1
   NAD + CoA + Pyruvate => NADH + CO2 + Acetyl-CoA  (cytosol_0)
   Genes: Aliivibrio_sp._A16_bc60__testmultiplegenomes.RAST.CDS.340 or Aliivibrio_sp._A16_bc60__testmultiplegenomes.RAST.CDS.1013 or Aliivibrio_sp._A16_bc60__testmultiplegenomes.RAST.CDS.1015 or Aliivibrio_sp._A16_bc60__testmultiplegenomes.RAST.CDS.1014

S-methyl-5'-thioadenosine degradation III
1. S methyl 5 thioadenosine amidohydrolase, EC 3.5.4.31
   H2O + H+ + 5-Methylthioadenosine => NH3 + 5'-Deoxy-5'-methylthioinosine  (cytosol_0)
   Genes: Aliivibrio_sp._A16_bc60__testmultiplegenomes.RAST.CDS.1791 or Aliivibrio_sp._A16_bc60__testmultiplegenomes.RAST.CDS.1936

bis(tungstenpterin) cofactor biosynthesis
1. tungstate transport via ABC system (periplasm), EC 7.3.2.g
   H2O [cytosol_0] + ATP [cytosol_0] + tungstate [extracellular_0] => ADP [cytosol_0] + Phosphate [cytosol_0] + H+ [cytosol_0] + tungstate [cytosol_0]
   Genes: Aliivibrio_sp._A16_bc60__testmultiplegenomes.RAST.CDS.2093 or Aliivibrio_sp._A16_bc60__testmultiplegenomes.RAST.CDS.2092 or Aliivibrio_sp._A16_bc60__testmultiplegenomes.RAST.CDS.2091

methylerythritol phosphate pathway I
1. rxn43581_c0, EC 1.17.7.3
   H2O + 1-Hydroxy-2-methyl-2-butenyl 4-diphosphate + Oxidized-flavodoxins <=> 2 H+ + 2-C-methyl-D-erythritol2-4-cyclodiphosphate + Reduced-flavodoxins  (cytosol_0)
   Genes: Aliivibrio_sp._A16_bc60__testmultiplegenomes.RAST.CDS.1231

UDP-N-acetyl-beta-L-fucosamine biosynthesis
1. UDP-2-acetamido-2,6-dideoxy-beta-L-talose 2-epimerase, EC 5.1.3.28
   UDP-2-acetamido-2,6-dideoxy-beta-L-talose <=> UDP-2-acetamido-2,6-dideoxy-L-galactose(2-)  (cytosol_0)
   Genes: Aliivibrio_sp._A16_bc60__testmultiplegenomes.RAST.CDS.793

lipoate biosynthesis and incorporation III (Bacillus)
1. octanoyl:GcvH transferase, EC 2.3.1.181
   Octanoyl-ACP + Gcv-H <=> H+ + ACP + N(6)-octanoyl-L-lysine residue  (cytosol_0)
   Genes: Aliivibrio_sp._A16_bc60__testmultiplegenomes.RAST.CDS.1365

glycogen degradation I
1. maltodextrin phosphorylase, EC 2.4.1.1
   Phosphate + Maltotetraose => Glucose-1-phosphate + Amylotriose  (cytosol_0)
   Genes: Aliivibrio_sp._A16_bc60__testmultiplegenomes.RAST.CDS.3456

iron reduction and absorption
1. Fe2 plus NAD plus oxidoreductase, EC 1.16.1.7
   2 Fe2+ + NAD + H+ <=> 2 fe3 + NADH  (cytosol_0)
   Genes: unknown gene